1206741.4 (emmamglass/ProbioticsAndWomensHealth): Taurine and hypotaurine metabolism
Organism: Nocardia concava NBRC 100430
7 reactions and 10 genes.
The model file names no subsystems; reactions are grouped by the subsystem or pathway that their identifiers have in BiGG, VMH, KEGG or MetaCyc, so a group may be only a fragment of its pathway.
The model names genes by KEGG entries, such as nsr:NS506_01165. These are probably homologs, not this organism's own genes.

1. Acetate Kinase (Ec:2.7.2.1), EC 2.7.2.15
   ATP + Acetate <-> Acetylphosphate + ADP  (cytosol)
   Genes: nsr:NS506_01165

2. Acetyl-Coa:Phosphate Acetyltransferase, EC 2.3.1.8
   Phosphate + Acetyl-CoA <-> CoA + Acetylphosphate  (cytosol)
   Genes: nsr:NS506_01164

3. 3-Sulfino-L-alanine carboxy-lyase, EC 4.1.1.15, 4.1.1.29
   H+ + 3-Sulfinoalanine -> Hypotaurine + CO2  (cytosol)
   Genes: nsr:NS506_01353

4. 3-Sulfo-L-Alanine Carboxy-Lyase (Taurine-Forming), EC 4.1.1.-, 4.1.1.15, 4.1.1.29
   H+ + L-Cysteate -> CO2 + Taurine  (cytosol)
   Genes: nsr:NS506_01353

5. (5-L-Glutamyl)-Peptide:Taurine 5-Glutamyltransferase, EC 2.3.2.2
   Taurine + (5-L-Glutamyl)-peptide <-> 5-Glutamyl-taurine + Peptide  (cytosol)
   Genes: noz:DMB37_33400 or amd:AMED_0106 or nsr:NS506_04142

6. Taurine, 2-oxoglutarate:O2 oxidoreductase (sulfite-forming), EC 1.14.11.17
   O2 + 2-Oxoglutarate + Taurine -> Aminoacetaldehyde + CO2 + Succinate + Sulfite  (cytosol)
   Genes: acc:BDGL_001190 or bmet:BMMGA3_15355 or cai:Caci_5742

7. Taurine:2-oxoglutarate aminotransferase, EC 2.6.1.55
   2-Oxoglutarate + Taurine <-> Sulfoacetaldehyde + L-Glutamate  (cytosol)
   Genes: nsr:NS506_06337

Genes: nsr:NS506_01165, noz:DMB37_33400, amd:AMED_0106, nsr:NS506_04142, acc:BDGL_001190, bmet:BMMGA3_15355, cai:Caci_5742, nsr:NS506_01353, nsr:NS506_01164, nsr:NS506_06337